Fatty acid beta-oxidation in Malikia granosa

Class: Lipid metabolism. Proteins placed by automatic annotation (unreviewed entries).

Member: 3-hydroxyacyl-CoA dehydrogenase (EC 1.1.1.35). Genes: C6P64_04880 (A0A2S9K785)
  a (3S)-3-hydroxyacyl-CoA + NAD(+) = a 3-oxoacyl-CoA + NADH + H(+) [RHEA:22432]
